Peptidoglycan biosynthesis in Desulfofundulus australicus DSM 11792

Class: Cell wall biogenesis. Proteins placed by automatic annotation (unreviewed entries).

Member: D-alanine--D-alanine ligase (EC 6.3.2.4). Genes: ddl (SAMN02745218_01686, A0A1M4ZSA4)
  2 D-alanine + ATP = D-alanyl-D-alanine + ADP + phosphate + H(+) [RHEA:11224]
Member: UDP-N-acetylmuramate dehydrogenase (EC 1.3.1.98). Genes: murB (SAMN02745218_01779, A0A1M5A365)
  UDP-N-acetyl-alpha-D-muramate + NADP(+) = UDP-N-acetyl-3-O-(1-carboxyvinyl)-alpha-D-glucosamine + NADPH + H(+) [RHEA:12248]
Member: glutamate racemase (EC 5.1.1.3). Genes: murI (SAMN02745218_00984, A0A1M4X4C0)
  L-glutamate = D-glutamate [RHEA:12813]
Member: UDP-N-acetylmuramoyl-L-alanine--D-glutamate ligase (EC 6.3.2.9). Genes: murD (SAMN02745218_01783, A0A1M5A494)
  UDP-N-acetyl-alpha-D-muramoyl-L-alanine + D-glutamate + ATP = UDP-N-acetyl-alpha-D-muramoyl-L-alanyl-D-glutamate + ADP + phosphate + H(+) [RHEA:16429]
Member: UDP-N-acetylglucosamine 1-carboxyvinyltransferase (EC 2.5.1.7). Genes: murA (SAMN02745218_01411, A0A1M4YQ16), murA (SAMN02745218_01778, A0A1M5A2T7)
  phosphoenolpyruvate + UDP-N-acetyl-alpha-D-glucosamine = UDP-N-acetyl-3-O-(1-carboxyvinyl)-alpha-D-glucosamine + phosphate [RHEA:18681]
Member: UDP-N-acetylmuramate--L-alanine ligase (EC 6.3.2.8). Genes: murC (SAMN02745218_01780, A0A1M5A3A8)
  UDP-N-acetyl-alpha-D-muramate + L-alanine + ATP = UDP-N-acetyl-alpha-D-muramoyl-L-alanine + ADP + phosphate + H(+) [RHEA:23372]
Member: UDP-N-acetylmuramoyl-L-alanyl-D-glutamate--2,6-diaminopimelate ligase (EC 6.3.2.13). Genes: murE (SAMN02745218_01786, A0A1M5A3P1)
  UDP-N-acetyl-alpha-D-muramoyl-L-alanyl-D-glutamate + meso-2,6-diaminopimelate + ATP = UDP-N-acetyl-alpha-D-muramoyl-L-alanyl-gamma-D-glutamyl-meso-2,6-diaminopimelate + ADP + phosphate + H(+) [RHEA:23676]
Member: peptidoglycan glycosyltransferase (EC 2.4.99.28). Genes: rodA (SAMN02745218_00932, A0A1M4WYZ0), SAMN02745218_02346 (A0A1M5BY71)
  [GlcNAc-(1->4)-Mur2Ac(oyl-L-Ala-gamma-D-Glu-L-Lys-D-Ala-D-Ala)](n)-di-trans,octa-cis-undecaprenyl diphosphate + beta-D-GlcNAc-(1->4)-Mur2Ac(oyl-L-Ala-gamma-D-Glu-L-Lys-D-Ala-D-Ala)-di-trans,octa-cis-undecaprenyl diphosphate = [GlcNAc-(1->4)-Mur2Ac(oyl-L-Ala-gamma-D-Glu-L-Lys-D-Ala-D-Ala)](n+1)-di-trans,octa-cis-undecaprenyl diphosphate + di-trans,octa-cis-undecaprenyl diphosphate + H(+) [RHEA:23708]
Member: UDP-N-acetylmuramoyl-tripeptide--D-alanyl-D-alanine ligase (EC 6.3.2.10). Genes: murF (SAMN02745218_01785, A0A1M5A3C4)
  D-alanyl-D-alanine + UDP-N-acetyl-alpha-D-muramoyl-L-alanyl-gamma-D-glutamyl-meso-2,6-diaminopimelate + ATP = UDP-N-acetyl-alpha-D-muramoyl-L-alanyl-gamma-D-glutamyl-meso-2,6-diaminopimeloyl-D-alanyl-D-alanine + ADP + phosphate + H(+) [RHEA:28374]
Member: phospho-N-acetylmuramoyl-pentapeptide-transferase (EC 2.7.8.13). Genes: mraY (SAMN02745218_01784, A0A1M5A3L2)
  UDP-N-acetyl-alpha-D-muramoyl-L-alanyl-gamma-D-glutamyl-meso-2,6-diaminopimeloyl-D-alanyl-D-alanine + di-trans,octa-cis-undecaprenyl phosphate = di-trans,octa-cis-undecaprenyl diphospho-N-acetyl-alpha-D-muramoyl-L-alanyl-D-glutamyl-meso-2,6-diaminopimeloyl-D-alanyl-D-alanine + UMP [RHEA:28386]
Member: undecaprenyldiphospho-muramoylpentapeptide beta-N-acetylglucosaminyltransferase (EC 2.4.1.227). Genes: murG (SAMN02745218_01781, A0A1M5A311)
  di-trans,octa-cis-undecaprenyl diphospho-N-acetyl-alpha-D-muramoyl-L-alanyl-D-glutamyl-meso-2,6-diaminopimeloyl-D-alanyl-D-alanine + UDP-N-acetyl-alpha-D-glucosamine = di-trans,octa-cis-undecaprenyl diphospho-[N-acetyl-alpha-D-glucosaminyl-(1->4)]-N-acetyl-alpha-D-muramoyl-L-alanyl-D-glutamyl-meso-2,6-diaminopimeloyl-D-alanyl-D-alanine + UDP + H(+) [RHEA:31227]
Member: lipid II isoglutaminyl synthase (glutamine-hydrolyzing) (EC 6.3.5.13); glutaminase (EC 3.5.1.2). Genes: gatD (SAMN02745218_02044, A0A1M5AYP7)
  beta-D-GlcNAc-(1->4)-Mur2Ac(oyl-L-Ala-gamma-D-Glu-L-Lys-D-Ala-D-Ala)-di-trans,octa-cis-undecaprenyl diphosphate + L-glutamine + ATP + H2O = beta-D-GlcNAc-(1->4)-Mur2Ac(oyl-L-Ala-D-isoglutaminyl-L-Lys-D-Ala-D-Ala)-di-trans,octa-cis-undecaprenyl diphosphate + L-glutamate + ADP + phosphate + H(+) [RHEA:57928]
  L-glutamine + H2O = L-glutamate + NH4(+) [RHEA:15889]
Member: lipid II isoglutaminyl synthase (glutamine-hydrolyzing) (EC 6.3.5.13). Genes: murT (SAMN02745218_02043, A0A1M5AYH0)
  beta-D-GlcNAc-(1->4)-Mur2Ac(oyl-L-Ala-gamma-D-Glu-L-Lys-D-Ala-D-Ala)-di-trans,octa-cis-undecaprenyl diphosphate + L-glutamine + ATP + H2O = beta-D-GlcNAc-(1->4)-Mur2Ac(oyl-L-Ala-D-isoglutaminyl-L-Lys-D-Ala-D-Ala)-di-trans,octa-cis-undecaprenyl diphosphate + L-glutamate + ADP + phosphate + H(+) [RHEA:57928]
  beta-D-GlcNAc-(1->4)-Mur2Ac(oyl-L-Ala-gamma-D-O-P-Glu-L-Lys-D-Ala-D-Ala)-di-trans,octa-cis-undecaprenyl diphosphate + NH4(+) = beta-D-GlcNAc-(1->4)-Mur2Ac(oyl-L-Ala-D-isoglutaminyl-L-Lys-D-Ala-D-Ala)-di-trans,octa-cis-undecaprenyl diphosphate + phosphate + H(+) [RHEA:57932]
  beta-D-GlcNAc-(1->4)-Mur2Ac(oyl-L-Ala-gamma-D-Glu-L-Lys-D-Ala-D-Ala)-di-trans,octa-cis-undecaprenyl diphosphate + ATP = beta-D-GlcNAc-(1->4)-Mur2Ac(oyl-L-Ala-gamma-D-O-P-Glu-L-Lys-D-Ala-D-Ala)-di-trans,octa-cis-undecaprenyl diphosphate + ADP [RHEA:59488]
Other members. Genes: SAMN02745218_00521 (A0A1M4UNL5), SAMN02745218_00616 (A0A1M4V138), SAMN02745218_00987 (A0A1M4X4C4), SAMN02745218_01598 (A0A1M4ZDY0), SAMN02745218_01797 (A0A1M5A4D0), SAMN02745218_01855 (A0A1M5AD21), amj (SAMN02745218_01972, A0A1M5AR16), murJ (SAMN02745218_01997, A0A1M5ASS4), SAMN02745218_02459 (A0A1M5C968), murJ (SAMN02745218_02616, A0A1M5CRP1)
